HMCES: predicted functional interactions
Reactome functional interaction network. Organism: Homo sapiens.

- HMCES has a predicted functional interaction (classifier score) with NEDD4 (0.91).